Protoporphyrin-IX biosynthesis in Sulfuriferula multivorans

Class: Porphyrin-containing compound metabolism. Proteins placed by automatic annotation (unreviewed entries).

Sub-pathway: 5-aminolevulinate from L-glutamyl-tRNA(Glu)
Step 1 of 2: glutamyl-tRNA reductase (EC 1.2.1.70). Genes: hemA (SFMTTN_0027, A0A401J984)
  (S)-4-amino-5-oxopentanoate + tRNA(Glu) + NADP(+) = L-glutamyl-tRNA(Glu) + NADPH + H(+) [RHEA:12344]
Step 2 of 2: glutamate-1-semialdehyde 2,1-aminomutase (EC 5.4.3.8). Genes: hemL (SFMTTN_0037, A0A401J994)
  (S)-4-amino-5-oxopentanoate = 5-aminolevulinate [RHEA:14265]

Sub-pathway: coproporphyrinogen-III from 5-aminolevulinate
Step 1 of 4: porphobilinogen synthase (EC 4.2.1.24). Genes: SFMTTN_0004 (A0A401J9B2)
  2 5-aminolevulinate = porphobilinogen + 2 H2O + H(+) [RHEA:24064]
Step 2 of 4: hydroxymethylbilane synthase (EC 2.5.1.61). Genes: hemC (SFMTTN_2567, A0A401JGM0)
  4 porphobilinogen + H2O = hydroxymethylbilane + 4 NH4(+) [RHEA:13185]
Step 3 of 4: uroporphyrinogen-III synthase (EC 4.2.1.75). Genes: SFMTTN_2568 (A0A401JGM3)
  hydroxymethylbilane = uroporphyrinogen III + H2O [RHEA:18965]
Step 4 of 4: uroporphyrinogen decarboxylase (EC 4.1.1.37). Genes: hemE (SFMTTN_2468, A0A401JG89)
  uroporphyrinogen III + 4 H(+) = coproporphyrinogen III + 4 CO2 [RHEA:19865]

Sub-pathway: protoporphyrinogen-IX from coproporphyrinogen-III (AdoMet route)
Step 1 of 1: coproporphyrinogen dehydrogenase (EC 1.3.98.3). Genes: SFMTTN_1997 (A0A401JF06)
  coproporphyrinogen III + 2 S-adenosyl-L-methionine = protoporphyrinogen IX + 2 5'-deoxyadenosine + 2 L-methionine + 2 CO2 [RHEA:15425]

Sub-pathway: protoporphyrinogen-IX from coproporphyrinogen-III (O2 route)
Step 1 of 1: coproporphyrinogen oxidase (EC 1.3.3.3). Genes: hemF (SFMTTN_0025, A0A401J9H6)
  coproporphyrinogen III + O2 + 2 H(+) = protoporphyrinogen IX + 2 CO2 + 2 H2O [RHEA:18257]

Sub-pathway: protoporphyrin-IX from protoporphyrinogen-IX
Step 1 of 1. Genes: SFMTTN_1173 (A0A401JCS7)
  protoporphyrinogen IX + 3 A = protoporphyrin IX + 3 AH2 [RHEA:62000]
